Glyoxylate cycle in Marchantia polymorpha

Class: Carbohydrate metabolism. Proteins placed by automatic annotation (unreviewed entries).

Sub-pathway: (S)-malate from isocitrate
Step 1 of 2: isocitrate lyase (EC 4.1.3.1). Genes: MARPO_0115s0061 (A0A2R6WBC5)
  D-threo-isocitrate = glyoxylate + succinate [RHEA:13245]
Step 2 of 2: malate synthase (EC 2.3.3.9). Genes: MARPO_0154s0035 (A0A2R6W4P2)
  glyoxylate + acetyl-CoA + H2O = (S)-malate + CoA + H(+) [RHEA:18181]

Not placed at a step:
Other members. Genes: MARPO_0023s0108 (A0A2R6XCG0)
